Csa11g078560 targets
Camelina sativa, PlantRegMap

Method: promoter motif matches that lie in conserved elements or pass the FunTFBS conservation filter

Targets with a functional binding site (FunTFBS) (68):
Csa01g001720, Csa01g013910, Csa01g016140, Csa02g014470, Csa02g058450, Csa02g073600, Csa02g075590, Csa03g007310, Csa03g020390, Csa03g055270, Csa03g061340, Csa04g032300, Csa04g038100, Csa04g040250, Csa04g047260, Csa05g017170, Csa05g021100, Csa05g030230, Csa06g004540, Csa06g012860, Csa06g021940, Csa06g037470, Csa07g002810, Csa07g005010, Csa07g059830,
Csa08g017620, Csa08g029970, Csa08g049010, Csa08g049090, Csa08g057980, Csa08g063060, Csa09g048860, Csa09g048870, Csa09g051940, Csa09g099430, Csa10g006060, Csa10g012710, Csa10g014980, Csa10g025470, Csa10g049960, Csa11g019180, Csa11g019190, Csa11g033210, Csa11g059970, Csa11g102290, Csa12g010280, Csa12g017370, Csa12g024960, Csa13g026240, Csa13g038060,
Csa13g050770, Csa13g055440, Csa14g055610, Csa14g061560, Csa15g001760, Csa16g022790, Csa16g028060, Csa17g015640, Csa17g035700, Csa17g083120, Csa18g011340, Csa18g022880, Csa19g002840, Csa19g020910, Csa20g030350, Csa20g039620, Csa20g055540, Csa20g055550
